L-tyrosine biosynthesis in Pseudarthrobacter phenanthrenivorans Sphe3

Class: Amino-acid biosynthesis. Proteins placed by automatic annotation (unreviewed entries).

Sub-pathway: (4-hydroxyphenyl)pyruvate from prephenate (NAD(+) route)
Step 1 of 1: prephenate dehydrogenase (EC 1.3.1.12). Genes: Asphe3_15160 (F0M8V1)
  prephenate + NAD(+) = 3-(4-hydroxyphenyl)pyruvate + CO2 + NADH [RHEA:13869]
